# Photosynthesis - Vigna umbellata (ricebean)
KEGG pathway vum00195
Organism: Vigna umbellata (ricebean) (Eukaryotes > Plants > Eudicots > Pea family)
Projected from a reference pathway through KEGG orthologs, so not all of it need apply to this organism.
Only part of this genome's gene assignments is listed here.
Class: Metabolism > Energy metabolism

## Reactions
  Plastoquinol + Oxidized plastocyanin => Plastoquinone + Reduced plastocyanin. Plastoquinol + 2 Oxidized plastocyanin + 2 H+ <=> Plastoquinone + 2 Reduced plastocyanin + 4 H+ (R03817, EC 7.1.1.6). Catalysed by cytochrome b6-f complex iron-sulfur subunit: 124847750, PETC (124847762).
  Plastoquinone + H2O => Plastoquinol + Oxygen. 2 H2O + 2 Plastoquinone + 4 hn <=> Oxygen + 2 Plastoquinol (R09503, EC 1.10.3.9). Catalysed by photosystem II P680 reaction center D2 protein: 124841540.

## Other genes on the map
  124842467: LOW QUALITY PROTEIN: ATP synthase subunit beta, chloroplastic-like [K02112; EC 7.1.2.2, 7.2.2.1]
  ATPD (124835067): F-type H+-transporting ATPase subunit delta [K02113]
  124838821: plastocyanin [K02638]
  FNR1 (124837211): ferredoxin--NADP reductase, leaf isozyme, chloroplastic [K02641; EC 1.18.1.2]
  124839652: ferredoxin--NADP reductase, leaf isozyme, chloroplastic [K02641; EC 1.18.1.2]
  RFNR2 (124845237): ferredoxin--NADP reductase, root isozyme, chloroplastic isoform X1 [K02641; EC 1.18.1.2]
  LOC124847348 (124847348): photosystem I subunit II [K02692]
  124834645: photosystem I subunit IV [K02693]
  PSAL (124825261): photosystem I subunit XI [K02699]
  PSAN (124841575): photosystem I subunit PsaN [K02701]
  PSBR (124819434): photosystem II 10kDa protein [K03541]
  NPQ4 (124847824): photosystem II 22kDa protein [K03542]
  PSAG (124840413): photosystem I subunit V [K08905]
  124848161: cytochrome c6 [K08906]
  PSAO (124824973): photosystem I subunit PsaO [K14332]
